One subsystem of Rhodotorula sp. strain JG-1b (RamanLab/Metabolic-Modelling-of-the-ISS-Microbiome), a genome-scale metabolic model of Rhodotorula sp.: 11 reactions and 12 genes.
The model file names no subsystems; reactions are grouped by the subsystem or pathway that their identifiers have in BiGG, VMH, KEGG or MetaCyc, so a group may be only a fragment of its pathway.

reaction | equation | compartment | EC | gene rule | PMID
protoporphyrinogen oxidase mitochondrial | 3 O2 + 2 ProtoporphyrinogenIX -> 6 H2O + 2 Protoporphyrin | m0 | 1.3.3.4 | RHOSPDRAFT_26539 | -
Glutamyl tRNA synthetase | ATP + L-Glutamate + tRNA-Glu -> AMP + L-Glutamyl-tRNA-Glu + PPi | cytosol | 6.1.1.17, 6.1.1.24 | RHOSPDRAFT_18211 | -
Heme O synthase mitochondrial | Farnesyldiphosphate + H2O + Heme -> hemeO + PPi | m0 | 2.5.1.- | RHOSPDRAFT_16815 | -
Heme O monooxygenase, mitochondrial | hemeO + NADH + O2 -> H2O + hemeA + NAD | m0 | - | RHOSPDRAFT_15210 and RHOSPDRAFT_16615 and RHOSPDRAFT_8170 | -
uroporphyrinogen decarboxylase uroporphyrinogen III | 4 H+ + UroporphyrinogenIII -> 4 CO2 + CoproporphyrinogenIII | cytosol | 4.1.1.37 | RHOSPDRAFT_28006 | -
coproporphyrinogen oxidase O2 required | CoproporphyrinogenIII + 2 H+ + O2 -> 2 CO2 + 2 H2O + ProtoporphyrinogenIX | cytosol | 1.3.3.3 | RHOSPDRAFT_14154 | -
glutamyl tRNA synthetase mitochondrial | ATP + L-Glutamate + tRNA-Glu -> AMP + L-Glutamyl-tRNA-Glu + PPi | m0 | 6.1.1.17, 6.1.1.24 | RHOSPDRAFT_15865 | -
uroporphyrinogen methyltransferase | 2 S-Adenosyl-L-methionine + UroporphyrinogenIII -> 2 S-Adenosyl-homocysteine + Precorrin 2 + H+ | cytosol | 2.1.1.107 | RHOSPDRAFT_18223 | -
sirohydrochlorin dehydrogenase | Precorrin 2 + NADP -> H+ + NADPH + Sirohydrochlorin | cytosol | - | RHOSPDRAFT_35817 | -
sirohydrochlorin ferrochetalase | Fe2+ + Sirohydrochlorin -> 3 H+ + Siroheme | cytosol | 4.99.1.4 | RHOSPDRAFT_35817 | -
porphobilinogen synthase | 2 5-Aminolevulinate -> H+ + 2 H2O + Porphobilinogen | cytosol | 4.2.1.24 | RHOSPDRAFT_18630 | -

Subsystem: Porphyrin and chlorophyll metabolism